EMBL GEMs Pseudovibrio axinellae DSM 24994: Nucleotide Salvage Pathway
Organism: Pseudovibrio axinellae DSM 24994
100 reactions and 66 genes.
The model file names no subsystems; reactions are grouped by the subsystem or pathway that their identifiers have in BiGG, VMH, KEGG or MetaCyc, so a group may be only a fragment of its pathway.

1. 2',3'-cyclic-nucleotide phosphodiesterase (UMP) (periplasm), EC 3.1.4.16
   2',3'-Cyclic UMP + H2O -> 3'-UMP + H+  (periplasm)
   Genes: WP_068010245.1

2. 3'-nucleotidase (UMP) (periplasm), EC 3.1.3.6
   3'-UMP + H2O -> Phosphate + Uridine  (periplasm)
   Genes: WP_068010245.1

3. 2',3'-cyclic-nucleotide phosphodiesterase (CMP) (periplasm), EC 3.1.4.16
   2',3'-Cyclic CMP + H2O -> 3'-cmp + H+  (periplasm)
   Genes: WP_068010245.1

4. 3'-nucleotidase (CMP) (periplasm), EC 3.1.3.6
   3'-cmp + H2O -> Cytidine + Phosphate  (periplasm)
   Genes: WP_068010245.1

5. 2',3'-cyclic-nucleotide phosphodiesterase (AMP) (periplasm), EC 3.1.4.16
   2',3'-Cyclic AMP + H2O -> 3'-AMP + H+  (periplasm)
   Genes: WP_068010245.1

6. 3'-nucleotidase (AMP) (periplasm), EC 3.1.3.6
   3'-AMP + H2O -> Adenosine + Phosphate  (periplasm)
   Genes: WP_068010245.1

7. 2',3'-cyclic-nucleotide phosphodiesterase (GMP) (periplasm), EC 3.1.4.16
   2',3'-Cyclic GMP + H2O -> 3'-GMP + H+  (periplasm)
   Genes: WP_068010245.1

8. 3'-nucleotidase (GMP) (periplasm), EC 3.1.3.6
   3'-GMP + H2O -> Guanosine + Phosphate  (periplasm)
   Genes: WP_068010245.1

9. Adenylate kinase, EC 2.7.4.3
   AMP + ATP <-> 2 ADP  (cytosol)
   Genes: WP_068001577.1

10. Adentylate kinase (GTP), EC 2.7.4.4
   AMP + GTP <-> ADP + GDP  (cytosol)
   Genes: WP_068001577.1

11. Adenylate cyclase, EC 4.6.1.1
   ATP -> CAMP + Diphosphate  (cytosol)
   Genes: WP_068008503.1 or WP_068008972.1 or (WP_068003165.1 and WP_068010654.1)

12. 3',5'-cyclic-nucleotide phosphodiesterase, EC 3.1.4.53
   CAMP + H2O -> AMP + H+  (cytosol)
   Genes: WP_068002781.1 or WP_068006175.1 or WP_068009561.1 or WP_068010630.1

13. ADPribose diphosphatase, EC 3.6.1.13
   ADPribose + H2O -> AMP + 2 H+ + Alpha-D-Ribose 5-phosphate  (cytosol)
   Genes: WP_068006028.1 or WP_068006779.1

14. AMP nucleosidase, EC 3.2.2.4
   AMP + H2O -> Adenine + Alpha-D-Ribose 5-phosphate  (cytosol)
   Genes: WP_068005965.1

15. Adenine deaminase, EC 3.5.4.2
   Adenine + H+ + H2O -> Hypoxanthine + Ammonium  (cytosol)
   Genes: WP_068000371.1 or WP_068002234.1

16. Hypoxanthine dehydrogenase, EC 1.17.1.4
   H2O + Hypoxanthine + Nicotinamide adenine dinucleotide -> H+ + Nicotinamide adenine dinucleotide - reduced + Xanthine  (cytosol)
   Genes: WP_068003724.1 or WP_068004305.1 or WP_068009701.1 or WP_068010558.1 or (WP_068007690.1 and WP_068007692.1)

17. Purine-nucleoside phosphorylase (Xanthosine), EC 2.4.2.1
   Phosphate + Xanthosine <-> Alpha-D-Ribose 1-phosphate + Xanthine  (cytosol)
   Genes: WP_068000383.1 or WP_068005505.1

18. Purine-nucleoside phosphorylase (Adenosine), EC 2.4.2.1
   Adenosine + Phosphate <-> Adenine + Alpha-D-Ribose 1-phosphate  (cytosol)
   Genes: WP_068000383.1 or WP_068005505.1

19. Adenine phosphoribosyltransferase, EC 2.4.2.8
   Adenine + 5-Phospho-alpha-D-ribose 1-diphosphate -> AMP + Diphosphate  (cytosol)
   Genes: WP_068004717.1 or WP_068006823.1

20. Purine-nucleoside phosphorylase (Deoxyadenosine), EC 2.4.2.1
   Deoxyadenosine + Phosphate <-> 2-Deoxy-D-ribose 1-phosphate + Adenine  (cytosol)
   Genes: WP_068000383.1 or WP_068005505.1

21. Deoxyuridine phosphorylase, EC 2.4.2.4
   Deoxyuridine + Phosphate <-> 2-Deoxy-D-ribose 1-phosphate + Uracil  (cytosol)
   Genes: WP_068000377.1 or WP_068000383.1 or WP_068005505.1

22. Purine-nucleoside phosphorylase (Deoxyguanosine), EC 2.4.2.4
   Deoxyguanosine + Phosphate <-> 2-Deoxy-D-ribose 1-phosphate + Guanine  (cytosol)
   Genes: WP_068000383.1 or WP_068005505.1

23. Purine-nucleoside phosphorylase (Deoxyinosine), EC 2.4.2.4
   Deoxyinosine + Phosphate <-> 2-Deoxy-D-ribose 1-phosphate + Hypoxanthine  (cytosol)
   Genes: WP_068000383.1 or WP_068005505.1

24. Thymidine phosphorylase, EC 2.4.2.4
   Phosphate + Thymidine <-> 2-Deoxy-D-ribose 1-phosphate + Thymine  (cytosol)
   Genes: WP_068000377.1

25. Hypoxanthine phosphoribosyltransferase (Hypoxanthine), EC 2.4.2.8
   Hypoxanthine + 5-Phospho-alpha-D-ribose 1-diphosphate -> IMP + Diphosphate  (cytosol)
   Genes: WP_068001822.1 or WP_068004717.1

26. 5'-nucleotidase (IMP), EC 3.1.3.5
   H2O + IMP -> Inosine + Phosphate  (cytosol)
   Genes: WP_068005749.1

27. Inosine hydrolase, EC 3.2.2.8
   H2O + Inosine -> Hypoxanthine + D-Ribose  (cytosol)
   Genes: WP_082825722.1

28. Purine-nucleoside phosphorylase (Inosine), EC 2.4.2.15
   Inosine + Phosphate <-> Hypoxanthine + Alpha-D-Ribose 1-phosphate  (cytosol)
   Genes: WP_068000383.1 or WP_068005505.1

29. Purine-nucleoside phosphorylase (Guanosine), EC 2.4.2.15
   Guanosine + Phosphate <-> Guanine + Alpha-D-Ribose 1-phosphate  (cytosol)
   Genes: WP_068000383.1 or WP_068005505.1

30. Guanine deaminase, EC 3.5.4.3
   Guanine + H+ + H2O -> Ammonium + Xanthine  (cytosol)
   Genes: WP_068000472.1 or WP_068005445.1

31. Xanthine dehydrogenase, EC 1.17.1.4
   H2O + Nicotinamide adenine dinucleotide + Xanthine -> H+ + Nicotinamide adenine dinucleotide - reduced + Urate  (cytosol)
   Genes: WP_068003724.1 or WP_068004305.1 or WP_068009701.1 or WP_068010558.1 or (WP_068007690.1 and WP_068007692.1)

32. Xanthine phosphoribosyltransferase, EC 2.4.2.8
   5-Phospho-alpha-D-ribose 1-diphosphate + Xanthine -> Diphosphate + Xanthosine 5'-phosphate  (cytosol)
   Genes: WP_068001822.1 or WP_068004717.1

33. 5'-nucleotidase (XMP), EC 3.1.3.5
   H2O + Xanthosine 5'-phosphate -> Phosphate + Xanthosine  (cytosol)
   Genes: WP_068005749.1 or WP_068010245.1

34. Xanthosine hydrolase, EC 3.2.2.1
   H2O + Xanthosine -> D-Ribose + Xanthine  (cytosol)
   Genes: WP_082825722.1

35. Guanine phosphoribosyltransferase, EC 2.4.2.8
   Guanine + 5-Phospho-alpha-D-ribose 1-diphosphate -> GMP + Diphosphate  (cytosol)
   Genes: WP_068001822.1 or WP_068004717.1

36. Guanylate kinase (GMP:ATP), EC 2.7.4.8
   ATP + GMP <-> ADP + GDP  (cytosol)
   Genes: WP_068009503.1

37. 5'-nucleotidase (GMP), EC 3.1.3.5
   GMP + H2O -> Guanosine + Phosphate  (cytosol)
   Genes: WP_068005749.1 or WP_068010245.1

38. Dihydrouracil dehydrogenase (NAD), EC 1.3.1.1
   5,6-dihydrouracil + Nicotinamide adenine dinucleotide <-> H+ + Nicotinamide adenine dinucleotide - reduced + Uracil  (cytosol)

39. Uracil phosphoribosyltransferase, EC 2.4.2.9
   5-Phospho-alpha-D-ribose 1-diphosphate + Uracil -> Diphosphate + UMP  (cytosol)
   Genes: WP_068000365.1

40. 5'-nucleotidase (UMP), EC 3.1.3.5
   H2O + UMP -> Phosphate + Uridine  (cytosol)
   Genes: WP_068002714.1 or WP_068004505.1 or WP_068005749.1 or WP_068010245.1

41. UMP kinase, EC 2.7.4.4
   ATP + UMP <-> ADP + UDP  (cytosol)
   Genes: WP_068001105.1 or WP_068005625.1

42. ATP amine hydrolysis (spontaneous), EC 3.5.4.18
   ATP + H+ + H2O -> ITP + Ammonium  (cytosol)
   Genes: none (spontaneous)

43. Adentylate kinase (ITP)
   AMP + ITP <-> ADP + IDP  (cytosol)
   Genes: WP_068001577.1

44. Nucleoside-triphosphatase (ITP), EC 3.6.1.5
   H2O + ITP -> H+ + IDP + Phosphate  (cytosol)
   Genes: WP_068005237.1 or WP_068008457.1

45. Nucleoside triphosphate pyrophosphorylase (itp), EC 3.6.1.8
   H2O + ITP -> H+ + IMP + Diphosphate  (cytosol)
   Genes: WP_068004933.1

46. Cytosine deaminase, EC 3.5.4.1
   Cytosine + H+ + H2O -> Ammonium + Uracil  (cytosol)
   Genes: WP_068005515.1 or WP_082825619.1

47. Cytidylate kinase (CMP), EC 2.7.4.25
   ATP + CMP <-> ADP + CDP  (cytosol)
   Genes: WP_068005625.1

48. Nucleoside-diphosphate kinase (ATP:CDP), EC 2.7.4.6
   ATP + CDP <-> ADP + CTP  (cytosol)
   Genes: WP_068009537.1

49. Nucleoside-triphosphatase (CTP), EC 3.6.1.5
   CTP + H2O -> CDP + H+ + Phosphate  (cytosol)
   Genes: WP_068005237.1

50. Ribonucleoside-diphosphate reductase (CDP), EC 1.17.4.1
   CDP + Reduced thioredoxin -> DCDP + H2O + Oxidized thioredoxin  (cytosol)
   Genes: WP_068005688.1 or WP_068007715.1

51. Cytidylate kinase (dCMP), EC 2.7.4.25
   ATP + DCMP <-> ADP + DCDP  (cytosol)
   Genes: WP_068005625.1

52. Nucleoside-diphosphate kinase (ATP:dCDP), EC 2.7.4.6
   ATP + DCDP <-> ADP + DCTP  (cytosol)
   Genes: WP_068009537.1

53. Nucleoside triphosphate pyrophosphorylase (dctp), EC 3.6.1.65
   DCTP + H2O -> DCMP + H+ + Diphosphate  (cytosol)
   Genes: WP_068006566.1 or WP_068007852.1 or WP_068009766.1

54. 5'-nucleotidase (dCMP), EC 3.1.3.89
   DCMP + H2O -> Deoxycytidine + Phosphate  (cytosol)
   Genes: WP_068005749.1 or WP_068010245.1

55. Deoxycytidine deaminase, EC 3.5.4.5
   Deoxycytidine + H+ + H2O -> Deoxyuridine + Ammonium  (cytosol)
   Genes: WP_068000386.1

56. Deoxyuridine kinase (ATP:Deoxyuridine), EC 2.7.1.21
   ATP + Deoxyuridine -> ADP + DUMP + H+  (cytosol)
   Genes: WP_068002716.1

57. 5'-nucleotidase (dUMP), EC 3.1.3.89
   DUMP + H2O -> Deoxyuridine + Phosphate  (cytosol)
   Genes: WP_068002714.1 or WP_068005749.1 or WP_068010245.1

58. Thymidylate synthase, EC 2.1.1.45
   DUMP + 5,10-Methylenetetrahydrofolate -> 7,8-Dihydrofolate + DTMP  (cytosol)
   Genes: WP_068002348.1

59. DTMP kinase, EC 2.7.4.9
   ATP + DTMP <-> ADP + DTDP  (cytosol)
   Genes: WP_068007631.1

60. Nucleoside-diphosphate kinase (ATP:dTDP), EC 2.7.4.6
   ATP + DTDP <-> ADP + DTTP  (cytosol)
   Genes: WP_068009537.1

61. Nucleoside triphosphate pyrophosphorylase (dttp), EC 3.6.1.19
   DTTP + H2O -> DTMP + H+ + Diphosphate  (cytosol)
   Genes: WP_068006566.1 or WP_068009766.1

62. 5'-nucleotidase (dTMP), EC 3.1.3.89
   DTMP + H2O -> Phosphate + Thymidine  (cytosol)
   Genes: WP_068002714.1 or WP_068005749.1 or WP_068010245.1

63. Thymidine kinase (ATP:thymidine), EC 2.7.1.21
   ATP + Thymidine -> ADP + DTMP + H+  (cytosol)
   Genes: WP_068002716.1

64. Uridylate kinase (dUMP), EC 2.7.4.9
   ATP + DUMP <-> ADP + DUDP  (cytosol)
   Genes: WP_068001105.1 or WP_068005625.1 or WP_068007631.1

65. Nucleoside-diphosphate kinase (ATP:dUDP), EC 2.7.4.6
   ATP + DUDP <-> ADP + DUTP  (cytosol)
   Genes: WP_068009537.1

66. DUTP diphosphatase, EC 3.6.1.23
   DUTP + H2O -> DUMP + H+ + Diphosphate  (cytosol)
   Genes: WP_068004898.1 or WP_068006566.1

67. Nucleoside triphosphate pyrophosphorylase (ctp), EC 3.6.1.8
   CTP + H2O -> CMP + H+ + Diphosphate  (cytosol)
   Genes: WP_068007852.1 or WP_068009766.1

68. Diguanylate cyclase
   2 GTP -> 2 Diphosphate + Cyclic diguanosine monophosphate  (cytosol)
   Genes: WP_068003123.1 or WP_068004413.1 or WP_068005379.1 or WP_068006736.1 or WP_068007743.1 or WP_068009749.1

69. GTP amine hydrolysis (spontaneous)
   GTP + H+ + H2O -> Ammonium + XTP  (cytosol)
   Genes: none (spontaneous)

70. Nucleoside triphosphate pyrophosphorylase (xtp), EC 3.6.1.66
   H2O + XTP -> H+ + Diphosphate + Xanthosine 5'-phosphate  (cytosol)
   Genes: WP_068004933.1

71. Linear diguanylate phosphodiesterase
   H2O + 5-Phosphoguanylyl(3->5)guanosine -> 2 GMP + H+  (cytosol)

72. Nucleoside-diphosphate kinase (ATP:GDP), EC 2.7.4.6
   ATP + GDP <-> ADP + GTP  (cytosol)
   Genes: WP_068009537.1

73. Nucleoside-diphosphate kinase (ATP:UDP), EC 2.7.4.6
   ATP + UDP <-> ADP + UTP  (cytosol)
   Genes: WP_068009537.1

74. Nucleoside triphosphate pyrophosphorylase (utp), EC 3.6.1.8
   H2O + UTP -> H+ + Diphosphate + UMP  (cytosol)
   Genes: WP_068009766.1

75. Nicotinate-nucleotide adenylyltransferase, EC 2.7.7.18
   ATP + H+ + Nicotinate D-ribonucleotide <-> Deamino-NAD+ + Diphosphate  (cytosol)
   Genes: WP_082825613.1

76. 5'-nucleotidase (CMP), EC 3.1.3.91
   CMP + H2O -> Cytidine + Phosphate  (cytosol)
   Genes: WP_068004505.1 or WP_068005749.1 or WP_068010245.1

77. Cytidine deaminase, EC 3.5.4.5
   Cytidine + H+ + H2O -> Ammonium + Uridine  (cytosol)
   Genes: WP_068000386.1

78. 5'-nucleotidase (AMP), EC 3.1.3.5
   AMP + H2O -> Adenosine + Phosphate  (cytosol)
   Genes: WP_068005749.1 or WP_068010245.1

79. Adenosine deaminase, EC 3.5.4.4
   Adenosine + H+ + H2O -> Inosine + Ammonium  (cytosol)
   Genes: WP_068000371.1

80. Adenosine kinase, EC 2.7.1.74
   Adenosine + ATP -> ADP + AMP + H+  (cytosol)
   Genes: WP_068001577.1 or WP_068010529.1

81. Nucleoside-triphosphatase (GTP), EC 3.6.5.6
   GTP + H2O -> GDP + H+ + Phosphate  (cytosol)
   Genes: WP_068005237.1

82. Nucleoside triphosphate pyrophosphorylase (gtp), EC 3.6.1.8
   GTP + H2O -> GMP + H+ + Diphosphate  (cytosol)
   Genes: WP_068008580.1 or WP_068009766.1

83. Nucleoside triphosphate pyrophosphorylase (atp), EC 3.6.1.8
   ATP + H2O -> AMP + H+ + Diphosphate  (cytosol)
   Genes: WP_068009766.1

84. Nucleoside triphosphate tripolyhydrolase
   GTP + H2O -> Guanosine + Inorganic triphosphate  (cytosol)
   Genes: WP_068006383.1

85. Ribonucleoside-diphosphate reductase (ADP), EC 1.17.4.1
   ADP + Reduced thioredoxin -> DADP + H2O + Oxidized thioredoxin  (cytosol)
   Genes: WP_068005688.1 or WP_068007715.1

86. Deoxyadenylate kinase, EC 2.7.4.3
   ATP + DAMP <-> ADP + DADP  (cytosol)
   Genes: WP_068001577.1 or WP_068006789.1

87. Nucleoside-diphosphate kinase (ATP:dADP), EC 2.7.4.6
   ATP + DADP <-> ADP + DATP  (cytosol)
   Genes: WP_068009537.1

88. DATP amine hydrolysis (spontaneous)
   DATP + H+ + H2O -> DITP + Ammonium  (cytosol)
   Genes: none (spontaneous)

89. Nucleoside triphosphate pyrophosphorylase (ditp), EC 3.6.1.66
   DITP + H2O -> DIMP + H+ + Diphosphate  (cytosol)
   Genes: WP_068004933.1

90. 5'-nucleotidase (dIMP)
   DIMP + H2O -> Deoxyinosine + Phosphate  (cytosol)
   Genes: WP_068005749.1

91. Nucleoside triphosphate pyrophosphorylase (datp), EC 3.6.1.19
   DATP + H2O -> DAMP + H+ + Diphosphate  (cytosol)
   Genes: WP_068004290.1 or WP_068009766.1

92. 5'-nucleotidase (dAMP), EC 3.1.3.89
   DAMP + H2O -> Deoxyadenosine + Phosphate  (cytosol)
   Genes: WP_068005749.1 or WP_068010245.1

93. Deoxyadenosine deaminase, EC 3.5.4.4
   Deoxyadenosine + H+ + H2O -> Deoxyinosine + Ammonium  (cytosol)
   Genes: WP_068000371.1

94. Ribonucleoside-diphosphate reductase (GDP), EC 1.17.4.1
   GDP + Reduced thioredoxin -> DGDP + H2O + Oxidized thioredoxin  (cytosol)
   Genes: WP_068005688.1 or WP_068007715.1

95. Deoxyguanylate kinase (dGMP:ATP), EC 2.7.4.8
   ATP + DGMP <-> ADP + DGDP  (cytosol)
   Genes: WP_068009503.1

96. Nucleoside-diphosphate kinase (ATP:dGDP), EC 2.7.4.6
   ATP + DGDP <-> ADP + DGTP  (cytosol)
   Genes: WP_068009537.1

97. Nucleoside triphosphate pyrophosphorylase (dgtp), EC 3.6.1.19
   DGTP + H2O -> DGMP + H+ + Diphosphate  (cytosol)
   Genes: WP_068008580.1 or WP_068009766.1

98. 5'-nucleotidase (dGMP), EC 3.1.3.89
   DGMP + H2O -> Deoxyguanosine + Phosphate  (cytosol)
   Genes: WP_068005749.1 or WP_068010245.1

99. Nucleoside triphosphate tripolyhydrolase, EC 3.1.5.1
   DGTP + H2O -> Deoxyguanosine + Inorganic triphosphate  (cytosol)
   Genes: WP_068005767.1 or WP_068006383.1

100. Ribonucleoside-diphosphate reductase (UDP), EC 1.17.4.1
   Reduced thioredoxin + UDP -> DUDP + H2O + Oxidized thioredoxin  (cytosol)
   Genes: WP_068005688.1 or WP_068007715.1